# Naphthalene degradation - Pseudobacter ginsenosidimutans
KEGG pathway pgo00626
Organism: Pseudobacter ginsenosidimutans (Prokaryotes > Bacteria > Bacteroidota > Pseudobacter)
The steps and any description are KEGG's general ones. This genome's genes are matched to them by orthology.
Class: Metabolism > Xenobiotics biodegradation and metabolism

Reactions
  1-Hydroxymethylnaphthalene => 1-Naphthaldehyde. 1-Hydroxymethylnaphthalene + NAD+ <=> 1-Naphthaldehyde + NADH + H+ (R06917, EC 1.1.1.1). Catalysed by S-(hydroxymethyl)glutathione dehydrogenase / alcohol dehydrogenase: FSB84_27365.
  (2-Naphthyl)methanol => 2-Naphthaldehyde. (2-Naphthyl)methanol + NAD+ <=> 2-Naphthaldehyde + NADH + H+ (R06927, EC 1.1.1.1). Catalysed by S-(hydroxymethyl)glutathione dehydrogenase / alcohol dehydrogenase: FSB84_27365.
